Organism: Homo sapiens
Evidence: text mining, prediction, high-throughput screens or automatic expansion of pathway diagrams; not curated as such by hand

Text-mined or predicted regulation:
1. Transcription factors without a cited paper, each regulates transcription of [this gene product]: CTCF, E2F1 [PAZAR, DoRothEA confidence D]

Target: CDRT15
Identifier: Q96T59
Protein name: CMT1A duplicated region transcript 15 protein